Organism: Flagellatimonas centrodinii R2A-3, genome GCF_016918765.2 (Gammaproteobacteria); 10 of 12 orthologous groups of one pathway present.

- MetL1, Aspartate kinase (COG0527; EC 2.7.2.4): JN531_RS09925 (WP_228348716.1, 408 aa)
- Asd, Aspartate-semialdehyde dehydrogenase (COG0136; EC 1.2.1.11): JN531_RS14895 (WP_228349638.1, 329 aa), JN531_RS14900 (WP_228349639.1, 370 aa)
- DapA, 4-hydroxy-tetrahydrodipicolinate synthase (COG0329; EC 4.3.3.7): JN531_RS05675 (WP_228347890.1, 313 aa), JN531_RS16410 (WP_228349928.1, 293 aa)
- DapB, 4-hydroxy-tetrahydrodipicolinate reductase (COG0289; EC 1.17.1.8): JN531_RS11985 (WP_228349094.1, 271 aa)
- DapD, Tetrahydrodipicolinate N-succinyltransferase (COG2171; EC 2.3.1.117): JN531_RS13510 (WP_228349383.1, 274 aa)
- DapF, Diaminopimelate epimerase (COG0253; EC 5.1.1.7): JN531_RS08670 (WP_228349981.1, 271 aa)
- LysA, Diaminopimelate decarboxylase (COG0019; EC 4.1.1.20): JN531_RS08455 (WP_228348429.1, 415 aa)
- ARO8, 2-aminoadipate aminotransferase (COG1167; EC 2.6.1.39): JN531_RS01985 (WP_228347181.1, 466 aa), JN531_RS15690 (WP_228349793.1, 490 aa)
- LysX, LysW-2-aminoadipate ligase (COG0189; EC 6.3.2.43): JN531_RS00825 (WP_228346956.1, 318 aa), JN531_RS01645 (WP_228347116.1, 317 aa), JN531_RS08560 (WP_228348450.1, 300 aa), JN531_RS08825 (WP_228348501.1, 486 aa)
- Lys2b, 2-aminoadipate reductase (COG3320; EC 1.2.1.31): JN531_RS08330 (WP_228348404.1, 663 aa)
Not found in this genome: AbgB (COG1473), Saccharopine reductase (COG1748)

Pathway or system: Lysine biosynthesis.
